A KEGG organism pathway
Organism: Mycobacterium marseillense (Prokaryotes > Bacteria > Actinomycetota > Mycobacterium)
Projected from a reference pathway through KEGG orthologs, so not all of it need apply to this organism.

## Reaction sequence 1
1) D-Glucose 1-phosphate => dTDP-glucose. dTTP + D-Glucose 1-phosphate <=> Diphosphate + dTDP-glucose (R02328, EC 2.7.7.24). Catalysed by glucose-1-phosphate thymidylyltransferase: rfbA (CKJ54_22470).
2) dTDP-glucose => dTDP-4-oxo-6-deoxy-D-glucose. dTDP-glucose <=> dTDP-4-oxo-6-deoxy-D-glucose + H2O (R06513, EC 4.2.1.46). Catalysed by dTDP-glucose 4,6-dehydratase: CKJ54_22115, rfbB (CKJ54_20495).
3) dTDP-4-oxo-6-deoxy-D-glucose <=> dTDP-4-dehydro-beta-L-rhamnose (R06514, EC 5.1.3.13). Catalysed by dTDP-4-dehydrorhamnose 3,5-epimerase: rfbC (CKJ54_20500), CKJ54_05055.
4) dTDP-4-dehydro-beta-L-rhamnose => dTDP-L-rhamnose. dTDP-L-rhamnose + NADP+ <=> dTDP-4-dehydro-beta-L-rhamnose + NADPH + H+ (R02777, EC 1.1.1.133). Catalysed by dTDP-4-dehydrorhamnose reductase: rfbD (CKJ54_19505).

## Further reactions
- dTDP-6-deoxy-beta-L-talose <=> dTDP-L-rhamnose (R10279, EC 5.1.3.25). Catalysed by dTDP-L-rhamnose 4-epimerase: CKJ54_21415, CKJ54_14265.

The pathway described above: Polyketide sugar unit biosynthesis - Mycobacterium marseillense
KEGG pathway mmal00523
Class: Metabolism > Metabolism of terpenoids and polyketides

## Modules complete in this genome
- dTDP-L-Rha biosynthesis, Glc-1P => dTDP-L-Rha (M00793)
